Hydrogen sulfide biosynthesis in Sporothrix brasiliensis 5110

Class: Sulfur metabolism. Proteins placed by automatic annotation (unreviewed entries).

Sub-pathway: sulfite from sulfate
Step 1 of 3: sulfate adenylyltransferase (EC 2.7.7.4); adenylyl-sulfate kinase (EC 2.7.1.25). Genes: MET3 (SPBR_04884, A0A0C2IQR7)
  sulfate + ATP + H(+) = adenosine 5'-phosphosulfate + diphosphate [RHEA:18133]
  adenosine 5'-phosphosulfate + ATP = 3'-phosphoadenylyl sulfate + ADP + H(+) [RHEA:24152]
Step 2 of 3: adenylyl-sulfate kinase (EC 2.7.1.25). Genes: SPBR_00473 (A0A0C2IUH8)
  adenosine 5'-phosphosulfate + ATP = 3'-phosphoadenylyl sulfate + ADP + H(+) [RHEA:24152]
